ecModel_batch (Yeast-Species-GEMs, ec_Dekkera_bruxellensis_GEM): 2-Oxocarboxylic acid metabolism
Organism: Brettanomyces bruxellensis
86 reactions and 34 genes.

- 2-oxoglutarate + acetyl-CoA + H2O → CoA + H+ + homocitrate in the nucleus. homocitrate synthase (EC 2.3.3.14), encoded by LYS21 [A0A3F2Y8A6_DEKBR] or LYS20 [YDL182W].
- isocitrate + NADP(+) → 2-oxoglutarate + CO2 + NADPH in the peroxisome. isocitrate dehydrogenase (NADP+), peroxisomal (EC 1.1.1.42), encoded by IDP3 [YNL009W].
- 2-oxoglutarate [peroxisome] + L-aspartate [peroxisome] + 5.2411e-07 prot_A0A3F2Y338 [cytoplasm] → L-glutamate [peroxisome] + oxaloacetate [peroxisome]. aspartate transaminase (No1), encoded by AAT2 [A0A3F2Y338_DEKBR].
- 3-(4-hydroxyphenyl)pyruvate [peroxisome] + L-glutamate [peroxisome] + 4.1459e-07 prot_A0A3F2Y338 [cytoplasm] → 2-oxoglutarate [peroxisome] + L-tyrosine [peroxisome]. tyrosine transaminase (No1), encoded by AAT2 [A0A3F2Y338_DEKBR].
- 2-oxoglutarate [peroxisome] + erythro-4-hydroxy-L-glutamic acid [peroxisome] + 8.6266e-07 prot_A0A3F2Y338 [cytoplasm] → 4-hydroxy-2-oxoglutarate [peroxisome] + L-glutamate [peroxisome]. L-erythro-4-hydroxyglutamate:2-oxoglutarate aminotransferase (No1), encoded by AAT2 [A0A3F2Y338_DEKBR].
- L-glutamate [peroxisome] + oxaloacetate [peroxisome] + 4.1459e-07 prot_A0A3F2Y338 [cytoplasm] → 2-oxoglutarate [peroxisome] + L-aspartate [peroxisome]. aspartate transaminase (reversible) (No1), encoded by AAT2 [A0A3F2Y338_DEKBR].
- acetyl-CoA + H2O + oxaloacetate → citrate + CoA + H+ in the peroxisome. citrate synthase, peroxisomal (EC 2.3.3.16), encoded by CIT2 [YCR005C].
- (2S)-2-isopropyl-3-oxosuccinate [mitochondrion] + H+ [mitochondrion] + 2.2474e-07 prot_A0A3F2Y400 [cytoplasm] → 4-methyl-2-oxopentanoate [mitochondrion] + CO2 [mitochondrion]. 2-oxo-4-methyl-3-carboxypentanoate decarboxylation (No1), encoded by BAT1 [A0A3F2Y400_DEKBR].
- 4-methyl-2-oxopentanoate [mitochondrion] + L-glutamate [mitochondrion] + 2.584e-07 prot_A0A3F2Y400 [cytoplasm] → 2-oxoglutarate [mitochondrion] + L-leucine [mitochondrion]. leucine transaminase (reversible) (No1), encoded by BAT1 [A0A3F2Y400_DEKBR].
- 2-oxoglutarate + L-alanine → L-glutamate + pyruvate in the mitochondrion. L-alanine transaminase (EC 2.6.1.2), encoded by ALT1 [A0A3F2Y8C3_DEKBR].
- 2-acetamido-5-oxopentanoate + L-glutamate → 2-oxoglutarate + N(2)-acetyl-L-ornithine in the mitochondrion. acteylornithine transaminase (EC 2.6.1.11), encoded by ARG8 [A0A3F2Y696_DEKBR].
- 2-oxoglutarate + acetyl-CoA + H2O → CoA + H+ + homocitrate in the mitochondrion. homocitrate synthase (EC 2.3.3.14), encoded by LYS21 [A0A3F2Y8A6_DEKBR] or LYS20 [YDL182W].
- homocitrate → but-1-ene-1,2,4-tricarboxylic acid + H2O in the mitochondrion. 2-methylcitrate dehydratase (EC 4.2.1.36), encoded by LYS4 [A0A3F2Y083_DEKBR].
- but-1-ene-1,2,4-tricarboxylic acid + H2O → homocitrate in the mitochondrion. 2-methylcitrate dehydratase (reversible) (EC 4.2.1.36), encoded by LYS4 [A0A3F2Y083_DEKBR].
- but-1-ene-1,2,4-tricarboxylic acid + H2O → pmet_r_0542 in the mitochondrion. homoacontinate hydratase (arm), encoded by ACO2 [A0A3F2Y5B3_DEKBR] or LYS4 [A0A3F2Y083_DEKBR].
- pmet_r_0542 [mitochondrion] + 0.00037037 prot_A0A3F2Y5B3 [cytoplasm] → homoisocitrate [mitochondrion]. homoacontinate hydratase (No1), encoded by ACO2 [A0A3F2Y5B3_DEKBR].
- homoisocitrate + NAD → 2-oxoadipic acid + CO2 + H+ + NADH in the mitochondrion. homoisocitrate dehydrogenase (EC 1.1.1.87), encoded by LYS12 [A0A3F2XZK5_DEKBR].
- homoisocitrate → pmet_r_0542_REV in the mitochondrion. homoacontinate hydratase (reversible) (arm), encoded by ACO2 [A0A3F2Y5B3_DEKBR] or LYS4 [A0A3F2Y083_DEKBR].
- 6.3131e-11 prot_A0A3F2Y5B3 [cytoplasm] + pmet_r_0542_REV [mitochondrion] → but-1-ene-1,2,4-tricarboxylic acid [mitochondrion] + H2O [mitochondrion]. homoacontinate hydratase (reversible) (No1), encoded by ACO2 [A0A3F2Y5B3_DEKBR].
- 6.3131e-11 prot_A0A3F2Y083 [cytoplasm] + pmet_r_0542_REV [mitochondrion] → but-1-ene-1,2,4-tricarboxylic acid [mitochondrion] + H2O [mitochondrion]. homoacontinate hydratase (reversible) (No2), encoded by LYS4 [A0A3F2Y083_DEKBR].
- pmet_r_0542 [mitochondrion] + 0.00037037 prot_A0A3F2Y083 [cytoplasm] → homoisocitrate [mitochondrion]. homoacontinate hydratase (No2), encoded by LYS4 [A0A3F2Y083_DEKBR].
- 2-oxoglutarate [mitochondrion] + L-isoleucine [mitochondrion] + 2.584e-07 prot_A0A3F2Y400 [cytoplasm] → (S)-3-methyl-2-oxopentanoate [mitochondrion] + L-glutamate [mitochondrion]. isoleucine transaminase (No1), encoded by BAT1 [A0A3F2Y400_DEKBR].
- (S)-3-methyl-2-oxopentanoate [mitochondrion] + L-glutamate [mitochondrion] + 2.584e-07 prot_A0A3F2Y400 [cytoplasm] → 2-oxoglutarate [mitochondrion] + L-isoleucine [mitochondrion]. isoleucine transaminase (reversible) (No1), encoded by BAT1 [A0A3F2Y400_DEKBR].
- 2-oxoglutarate [mitochondrion] + erythro-4-hydroxy-L-glutamic acid [mitochondrion] + 8.6266e-07 prot_A0A3F2XY64 [cytoplasm] → 4-hydroxy-2-oxoglutarate [mitochondrion] + L-glutamate [mitochondrion]. L-erythro-4-hydroxyglutamate:2-oxoglutarate aminotransferase (No1), encoded by AAT1 [A0A3F2XY64_DEKBR].
- L-glutamate + pyruvate → 2-oxoglutarate + L-alanine in the mitochondrion. L-alanine transaminase (reversible) (EC 2.6.1.2), encoded by ALT1 [A0A3F2Y8C3_DEKBR].
- 2-oxoglutarate [mitochondrion] + L-leucine [mitochondrion] + 3.0933e-07 prot_A0A3F2Y400 [cytoplasm] → 4-methyl-2-oxopentanoate [mitochondrion] + L-glutamate [mitochondrion]. leucine transaminase (No1), encoded by BAT1 [A0A3F2Y400_DEKBR].
- L-glutamate [mitochondrion] + oxaloacetate [mitochondrion] + 4.1459e-07 prot_A0A3F2XY64 [cytoplasm] → 2-oxoglutarate [mitochondrion] + L-aspartate [mitochondrion]. aspartate transaminase (No1), encoded by AAT1 [A0A3F2XY64_DEKBR].
- 2-oxoglutarate [mitochondrion] + L-valine [mitochondrion] + 2.2474e-07 prot_A0A3F2Y400 [cytoplasm] → 3-methyl-2-oxobutanoate [mitochondrion] + L-glutamate [mitochondrion]. valine transaminase, mitochondiral (No1), encoded by BAT1 [A0A3F2Y400_DEKBR].
- 3-methyl-2-oxobutanoate + acetyl-CoA + H2O → 2-isopropylmalate + CoA + H+ in the mitochondrion. 2-isopropylmalate synthase (EC 2.3.3.13), encoded by LEU4 [A0A3F2Y4B0_DEKBR].
- 3-methyl-2-oxobutanoate [mitochondrion] + L-glutamate [mitochondrion] + 2.584e-07 prot_A0A3F2Y400 [cytoplasm] → 2-oxoglutarate [mitochondrion] + L-valine [mitochondrion]. valine transaminase, mitochondiral (reversible) (No1), encoded by BAT1 [A0A3F2Y400_DEKBR].
- acetyl-CoA [mitochondrion] + L-glutamate [mitochondrion] + 0.0012626 prot_A0A3F2Y298 [cytoplasm] → CoA [mitochondrion] + H+ [mitochondrion] + N-acetyl-L-glutamate [mitochondrion]. N-acteylglutamate synthase (No1), encoded by ARG2 [A0A3F2Y298_DEKBR].
- ATP + N-acetyl-L-glutamate → ADP + N-acetyl-L-gamma-glutamyl phosphate in the mitochondrion. acetylglutamate kinase (EC 1.2.1.38, 2.7.2.8), encoded by ARG5,6 [Dekkera_bruxellensis@Seq_1919].
- H+ + N-acetyl-L-gamma-glutamyl phosphate + NADPH → 2-acetamido-5-oxopentanoate + NADP(+) + phosphate in the mitochondrion. N-acetyl-g-glutamyl-phosphate reductase (EC 1.2.1.38, 2.7.2.8), encoded by ARG5,6 [Dekkera_bruxellensis@Seq_1919].
- isocitrate + NADP(+) → 2-oxoglutarate + CO2 + NADPH in the mitochondrion. isocitrate dehydrogenase (EC 1.1.1.42), encoded by IDP1 [A0A3F2Y9Z0_DEKBR].
- CoA [mitochondrion] + H+ [mitochondrion] + N-acetyl-L-glutamate [mitochondrion] + 0.00035613 prot_A0A3F2Y298 [cytoplasm] → acetyl-CoA [mitochondrion] + L-glutamate [mitochondrion]. N-acteylglutamate synthase (reversible) (No1), encoded by ARG2 [A0A3F2Y298_DEKBR].
- acetyl-CoA + H2O + oxaloacetate → citrate + CoA + H+ in the mitochondrion. citrate synthase (EC 2.3.3.1), encoded by CIT1 [A0A3F2Y8C1_DEKBR].
- citrate → cis-aconitate + H2O in the mitochondrion. citrate to cis-aconitate(3-) (EC 4.2.1.3), encoded by ACO1 [YLR304C].
- cis-aconitate + H2O → isocitrate in the mitochondrion. cis-aconitate(3-) to isocitrate (EC 4.2.1.3), encoded by ACO1 [YLR304C].
- isocitrate + NAD → 2-oxoglutarate + CO2 + NADH in the mitochondrion. isocitrate dehydrogenase (NAD+) (EC 1.1.1.41), encoded by IDH1 [A0A3F2Y601_DEKBR] and IDH2 [A0A3F2XX50_DEKBR].
- isocitrate → cis-aconitate + H2O in the mitochondrion. cis-aconitate(3-) to isocitrate (reversible) (EC 4.2.1.3), encoded by ACO1 [YLR304C].
- cis-aconitate + H2O → citrate in the mitochondrion. citrate to cis-aconitate(3-) (reversible) (EC 4.2.1.3), encoded by ACO1 [YLR304C].
- 2-oxobutanoate + H+ + pyruvate → pmet_r_0016 in the mitochondrion. 2-aceto-2-hydroxybutanoate synthase (arm), encoded by (ILV6 [A0A3F2XZB1_DEKBR] and ILV2 [A0A3F2Y878_DEKBR]) or ILV2 [A0A3F2Y878_DEKBR].
- pmet_r_0016 [mitochondrion] + 2.2957e-06 prot_A0A3F2XZB1 [cytoplasm] + 2.2957e-06 prot_A0A3F2Y878 [cytoplasm] → (S)-2-acetyl-2-hydroxybutanoate [mitochondrion] + CO2 [mitochondrion]. 2-aceto-2-hydroxybutanoate synthase (No1), encoded by ILV6 [A0A3F2XZB1_DEKBR] and ILV2 [A0A3F2Y878_DEKBR].
- (S)-2-acetyl-2-hydroxybutanoate + H+ + NADPH → (2R,3R)-2,3-dihydroxy-3-methylpentanoate + NADP(+) in the mitochondrion. ketol-acid reductoisomerase (2-aceto-2-hydroxybutanoate) (EC 1.1.1.86), encoded by ILV5 [A0A3F2Y1I7_DEKBR].
- (2R,3R)-2,3-dihydroxy-3-methylpentanoate → (S)-3-methyl-2-oxopentanoate + H2O in the mitochondrion. dihydroxy-acid dehydratase (2,3-dihydroxy-3-methylpentanoate) (EC 4.2.1.9), encoded by ILV3 [Dekkera_bruxellensis@Seq_4064].
- pmet_r_0016 [mitochondrion] + 2.2957e-06 prot_A0A3F2Y878 [cytoplasm] → (S)-2-acetyl-2-hydroxybutanoate [mitochondrion] + CO2 [mitochondrion]. 2-aceto-2-hydroxybutanoate synthase (No2), encoded by ILV2 [A0A3F2Y878_DEKBR].
- H+ + 2 pyruvate → pmet_r_0097 in the mitochondrion. acetolactate synthase (arm), encoded by (ILV6 [A0A3F2XZB1_DEKBR] and ILV2 [A0A3F2Y878_DEKBR]) or ILV2 [A0A3F2Y878_DEKBR].
- 4.5914e-06 prot_A0A3F2XZB1 [cytoplasm] + 4.5914e-06 prot_A0A3F2Y878 [cytoplasm] + pmet_r_0097 [mitochondrion] → 2-acetyllactic acid [mitochondrion] + CO2 [mitochondrion]. acetolactate synthase (No1), encoded by ILV6 [A0A3F2XZB1_DEKBR] and ILV2 [A0A3F2Y878_DEKBR].
- 2-acetyllactic acid + H+ + NADPH → (R)-2,3-dihydroxy-3-methylbutanoate + NADP(+) in the mitochondrion. acetohydroxy acid isomeroreductase (EC 1.1.1.86), encoded by ILV5 [A0A3F2Y1I7_DEKBR].
- (R)-2,3-dihydroxy-3-methylbutanoate → 3-methyl-2-oxobutanoate + H2O in the mitochondrion. dihydroxy-acid dehydratase (2,3-dihydroxy-3-methylbutanoate) (EC 4.2.1.9), encoded by ILV3 [Dekkera_bruxellensis@Seq_4064].
- 4.5914e-06 prot_A0A3F2Y878 [cytoplasm] + pmet_r_0097 [mitochondrion] → 2-acetyllactic acid [mitochondrion] + CO2 [mitochondrion]. acetolactate synthase (No2), encoded by ILV2 [A0A3F2Y878_DEKBR].
- 2-oxoadipic acid + L-glutamate → 2-oxoglutarate + L-2-aminoadipate in the cytoplasm. 2-aminoadipate transaminase (EC 2.6.1.39, 2.6.1.57, 2.6.1.7), encoded by YER152C [A0A3F2Y4N4_DEKBR] or ARO8 [Dekkera_bruxellensis@Seq_4663] or BNA3 [A0A3F2YAC1_DEKBR].
- 2-oxoglutarate + L-isoleucine → (S)-3-methyl-2-oxopentanoate + L-glutamate in the cytoplasm. isoleucine transaminase (EC 2.6.1.42), encoded by BAT2 [YJR148W].
- (S)-3-methyl-2-oxopentanoate + L-glutamate → 2-oxoglutarate + L-isoleucine in the cytoplasm. isoleucine transaminase (reversible) (EC 2.6.1.42), encoded by BAT2 [YJR148W].
- 2-oxoglutarate + L-leucine → 4-methyl-2-oxopentanoate + L-glutamate in the cytoplasm. leucine transaminase (EC 2.6.1.42), encoded by BAT2 [YJR148W].
- 4-methyl-2-oxopentanoate + L-glutamate → 2-oxoglutarate + L-leucine in the cytoplasm. leucine transaminase (reversible) (EC 2.6.1.42), encoded by BAT2 [YJR148W].
- 2-oxoglutarate + L-phenylalanine → keto-phenylpyruvate + L-glutamate in the cytoplasm. phenylalanine transaminase (EC 2.6.1.39, 2.6.1.57), encoded by ARO8 [Dekkera_bruxellensis@Seq_4663].
- keto-phenylpyruvate + L-glutamate → 2-oxoglutarate + L-phenylalanine in the cytoplasm. phenylalanine transaminase (reversible) (EC 2.6.1.39, 2.6.1.57), encoded by ARO8 [Dekkera_bruxellensis@Seq_4663].
- 2-oxoglutarate + L-tryptophan → indole-3-pyruvate + L-glutamate in the cytoplasm. tryptophan transaminase (EC 2.6.1.39, 2.6.1.57), encoded by ARO8 [Dekkera_bruxellensis@Seq_4663].
- 3-(4-hydroxyphenyl)pyruvate + L-glutamate → 2-oxoglutarate + L-tyrosine in the cytoplasm. tyrosine transaminase (EC 2.6.1.39, 2.6.1.57), encoded by ARO8 [Dekkera_bruxellensis@Seq_4663].
- 2-oxoglutarate + L-valine → 3-methyl-2-oxobutanoate + L-glutamate in the cytoplasm. valine transaminase (EC 2.6.1.42), encoded by BAT2 [YJR148W].
- 3-methyl-2-oxobutanoate + acetyl-CoA + H2O → 2-isopropylmalate + CoA + H+ in the cytoplasm. 2-isopropylmalate synthase (EC 2.3.3.13), encoded by LEU4 [A0A3F2Y4B0_DEKBR] or LEU9 [YOR108W].
- 2-isopropylmalate + 3.4875e-09 prot_A0A3F2Y248 → 2-isopropylmaleic acid + H2O in the cytoplasm. 2-isopropylmalate hydratase (reversible) (No1), encoded by LEU1 [A0A3F2Y248_DEKBR].
- 2-isopropylmaleic acid + H2O + 3.4875e-09 prot_A0A3F2Y248 → 2-isopropylmalate in the cytoplasm. 2-isopropylmalate hydratase (No1), encoded by LEU1 [A0A3F2Y248_DEKBR].
- 2-isopropylmaleic acid + H2O + 3.4875e-09 prot_A0A3F2Y248 → (2R,3S)-3-isopropylmalate in the cytoplasm. 3-isopropylmalate dehydratase (reversible) (No1), encoded by LEU1 [A0A3F2Y248_DEKBR].
- (2R,3S)-3-isopropylmalate + 3.4875e-09 prot_A0A3F2Y248 → 2-isopropylmaleic acid + H2O in the cytoplasm. 3-isopropylmalate dehydratase (No1), encoded by LEU1 [A0A3F2Y248_DEKBR].
- (2R,3S)-3-isopropylmalate + NAD + 6.9444e-06 prot_A0A3F2XX05 → (2S)-2-isopropyl-3-oxosuccinate + H+ + NADH in the cytoplasm. 3-isopropylmalate dehydrogenase (No1), encoded by LEU2 [A0A3F2XX05_DEKBR].
- (2S)-2-isopropyl-3-oxosuccinate + H+ → 4-methyl-2-oxopentanoate + CO2 in the cytoplasm. 2-oxo-4-methyl-3-carboxypentanoate decarboxylation (EC 2.6.1.42), encoded by BAT2 [YJR148W].
- 3-methyl-2-oxobutanoate + L-glutamate → 2-oxoglutarate + L-valine in the cytoplasm. valine transaminase (reversible) (EC 2.6.1.42), encoded by BAT2 [YJR148W].
- 2-oxoglutarate + L-2-aminoadipate → 2-oxoadipic acid + L-glutamate in the cytoplasm. 2-aminoadipate transaminase (reversible) (EC 2.6.1.39, 2.6.1.57, 2.6.1.7), encoded by YER152C [A0A3F2Y4N4_DEKBR] or ARO8 [Dekkera_bruxellensis@Seq_4663] or BNA3 [A0A3F2YAC1_DEKBR].
- L-glutamate + oxaloacetate → pmet_r_0216_REV in the cytoplasm. aspartate transaminase (reversible) (arm), encoded by AAT2 [A0A3F2Y338_DEKBR] or AAT1 [A0A3F2XY64_DEKBR].
- 4.1459e-07 prot_A0A3F2Y338 + pmet_r_0216_REV → 2-oxoglutarate + L-aspartate in the cytoplasm. aspartate transaminase (reversible) (No1), encoded by AAT2 [A0A3F2Y338_DEKBR].
- 2-oxoglutarate + CO2 + NADPH → isocitrate + NADP(+) in the cytoplasm. isocitrate dehydrogenase (NADP) (reversible) (EC 1.1.1.42), encoded by IDP2 [YLR174W].
- isocitrate + NADP(+) → 2-oxoglutarate + CO2 + NADPH in the cytoplasm. isocitrate dehydrogenase (NADP) (EC 1.1.1.42), encoded by IDP2 [YLR174W].
- 2-oxoglutarate + L-tyrosine → 3-(4-hydroxyphenyl)pyruvate + L-glutamate in the cytoplasm. tyrosine transaminase (reversible) (EC 2.6.1.39, 2.6.1.57), encoded by ARO8 [Dekkera_bruxellensis@Seq_4663].
- 2-oxoglutarate + L-aspartate → pmet_r_0216 in the cytoplasm. aspartate transaminase (arm), encoded by AAT2 [A0A3F2Y338_DEKBR] or AAT1 [A0A3F2XY64_DEKBR].
- pmet_r_0216 + 5.2411e-07 prot_A0A3F2Y338 → L-glutamate + oxaloacetate in the cytoplasm. aspartate transaminase (No1), encoded by AAT2 [A0A3F2Y338_DEKBR].
- pmet_r_0216 + 5.2411e-07 prot_A0A3F2XY64 → L-glutamate + oxaloacetate in the cytoplasm. aspartate transaminase (No2), encoded by AAT1 [A0A3F2XY64_DEKBR].
- 2-oxoglutarate + erythro-4-hydroxy-L-glutamic acid + 8.6266e-07 prot_A0A3F2Y338 → 4-hydroxy-2-oxoglutarate + L-glutamate in the cytoplasm. L-erythro-4-hydroxyglutamate:2-oxoglutarate aminotransferase (No1), encoded by AAT2 [A0A3F2Y338_DEKBR].
- isocitrate → cis-aconitate + H2O in the cytoplasm. cis-aconitate(3-) to isocitrate (reversible) (EC 4.2.1.3), encoded by ACO1 [YLR304C].
- cis-aconitate + H2O → isocitrate in the cytoplasm. cis-aconitate(3-) to isocitrate (EC 4.2.1.3), encoded by ACO1 [YLR304C].
- cis-aconitate + H2O → citrate in the cytoplasm. citrate to cis-aconitate(3-), cytoplasmic (reversible) (EC 4.2.1.3), encoded by ACO1 [YLR304C].
- citrate → cis-aconitate + H2O in the cytoplasm. citrate to cis-aconitate(3-), cytoplasmic (EC 4.2.1.3), encoded by ACO1 [YLR304C].
- ATP + L-aspartate → 4-phospho-L-aspartate + ADP in the cytoplasm. aspartate kinase (EC 2.7.2.4), encoded by HOM3 [A0A3F2YA09_DEKBR].
- 4-phospho-L-aspartate + H+ + NADPH → L-aspartate 4-semialdehyde + NADP(+) + phosphate in the cytoplasm. aspartate-semialdehyde dehydrogenase (EC 1.2.1.11), encoded by HOM2 [A0A3F2Y4C8_DEKBR].
- 4.1459e-07 prot_A0A3F2XY64 + pmet_r_0216_REV → 2-oxoglutarate + L-aspartate in the cytoplasm. aspartate transaminase (reversible) (No2), encoded by AAT1 [A0A3F2XY64_DEKBR].

Genes: YER152C, ARO8, BNA3, LEU4, LEU9, LYS4, BAT2, ILV5, ARG5,6, ARG8, HOM3, HOM2, ACO1, CIT1, CIT2, ILV3, LYS21, LYS20, LYS12, IDH1, IDH2, IDP2, IDP3, ALT1, IDP1, ILV6, ILV2, LEU1, BAT1, LEU2, AAT2, AAT1, ACO2, ARG2